A KEGG organism pathway
Organism: Aequorivita ciconiae (Prokaryotes > Bacteria > Bacteroidota > Aequorivita)
Derived from the reference map by orthology, which does not show that the pathway is active here.

Reaction sequence 1:
1. D-Fructose 6-phosphate <=> D-Mannose 6-phosphate. D-Mannose 6-phosphate <=> D-Fructose 6-phosphate (R00772, EC 5.3.1.8). Catalysed by mannose-6-phosphate isomerase: EI546_05340, EI546_15835.
2. D-Mannose 6-phosphate <=> D-Mannose 1-phosphate (R01818, EC 5.4.2.8). Catalysed by phosphomannomutase: glmM (EI546_06660).
3. D-Mannose 1-phosphate => GDP-mannose. GTP + D-Mannose 1-phosphate <=> Diphosphate + GDP-mannose (R00885, EC 2.7.7.13). Catalysed by mannose-1-phosphate guanylyltransferase: EI546_08355.

Reaction sequence 2:
1. GDP-mannose => GDP-4-dehydro-6-deoxy-D-mannose. GDP-mannose <=> GDP-4-dehydro-6-deoxy-D-mannose + H2O (R00888, EC 4.2.1.47). Catalysed by GDPmannose 4,6-dehydratase: gmd (EI546_05905).
2. GDP-4-dehydro-6-deoxy-D-mannose => GDP-L-fucose. GDP-L-fucose + NADP+ <=> GDP-4-dehydro-6-deoxy-D-mannose + NADPH + H+ (R05692, EC 1.1.1.271). Catalysed by GDP-L-fucose synthase: EI546_05910.

Further reactions:
* D-Fructose 6-phosphate => D-Fructose 1,6-bisphosphate. ATP + D-Fructose 6-phosphate <=> ADP + D-Fructose 1,6-bisphosphate (R00756, EC 2.7.1.11). Catalysed by 6-phosphofructokinase 1: pfkA (EI546_15115).
* D-Fructose 1,6-bisphosphate => D-Fructose 6-phosphate. D-Fructose 1,6-bisphosphate + H2O <=> D-Fructose 6-phosphate + Orthophosphate (R00762, EC 3.1.3.11). Catalysed by fructose-1,6-bisphosphatase I: EI546_11135.
* D-Fructose 1,6-bisphosphate <=> D-Glyceraldehyde 3-phosphate. D-Fructose 1,6-bisphosphate <=> Glycerone phosphate + D-Glyceraldehyde 3-phosphate (R01068, EC 4.1.2.13). Catalysed by fructose-bisphosphate aldolase, class I: EI546_15765; fructose-bisphosphate aldolase, class II: EI546_14490.
* D-Glyceraldehyde 3-phosphate <=> Glycerone phosphate (R01015, EC 5.3.1.1). Catalysed by triosephosphate isomerase (TIM): EI546_00550.
* D-Fructose 1-phosphate <=> Glycerone phosphate + D-Glyceraldehyde (R02568, EC 4.1.2.13). Catalysed by fructose-bisphosphate aldolase, class I: EI546_15765; fructose-bisphosphate aldolase, class II: EI546_14490.
* 1,4-beta-D-Mannan => D-Mannose. 1,4-beta-D-Mannan + (n-1) H2O <=> n D-Mannose (R01332, EC 3.2.1.78). Catalysed by mannan endo-1,4-beta-mannosidase: EI546_04610.
* D-Allose 6-phosphate <=> D-Allulose 6-phosphate (R09030, EC 5.3.1.6). Catalysed by ribose 5-phosphate isomerase B: EI546_11390, EI546_15790.

The pathway described above: Fructose and mannose metabolism - Aequorivita ciconiae
KEGG pathway aev00051
Class: Metabolism > Carbohydrate metabolism

Modules complete in this genome:
* GDP-L-Fuc biosynthesis, GDP-Man => GDP-L-Fuc (M01016)
* GDP-Man biosynthesis, Fru-6P => GDP-Man (M01000)
